Dimethylallyl diphosphate biosynthesis in Limimaricola pyoseonensis

Class: Isoprenoid biosynthesis. Proteins placed by automatic annotation (unreviewed entries).

Sub-pathway: dimethylallyl diphosphate from (2E)-4-hydroxy-3-methylbutenyl diphosphate
Step 1 of 1: 4-hydroxy-3-methylbut-2-enyl diphosphate reductase (EC 1.17.7.4). Genes: ispH (SAMN04488567_2062, A0A1G7E9D7)
  dimethylallyl diphosphate + 2 oxidized [2Fe-2S]-[ferredoxin] + H2O = (2E)-4-hydroxy-3-methylbut-2-enyl diphosphate + 2 reduced [2Fe-2S]-[ferredoxin] + 2 H(+) [RHEA:24825]
  isopentenyl diphosphate + 2 oxidized [2Fe-2S]-[ferredoxin] + H2O = (2E)-4-hydroxy-3-methylbut-2-enyl diphosphate + 2 reduced [2Fe-2S]-[ferredoxin] + 2 H(+) [RHEA:24488]

Sub-pathway: dimethylallyl diphosphate from isopentenyl diphosphate
Step 1 of 1: isopentenyl-diphosphate Delta-isomerase (EC 5.3.3.2). Genes: idi (SAMN04488567_2102, A0A1G7ED33)
  isopentenyl diphosphate = dimethylallyl diphosphate [RHEA:23284]
